Pathway: Glycosphingolipid biosynthesis - ganglio series - Bombus vosnesenskii (yellow-faced bumblebee)
KEGG pathway bvk00604
Organism: Bombus vosnesenskii (yellow-faced bumblebee) (Eukaryotes > Animals > Insects > Hymenoptera)
The steps and any description are KEGG's general ones. This genome's genes are matched to them by orthology.
Class: Metabolism > Glycan biosynthesis and metabolism

Reactions:
* GM1 => GM2. GM1 + H2O <=> GM2 + D-Galactose (R06010, EC 3.2.1.23). Catalysed by beta-galactosidase: 117242768.
* GM2 => GM3. GM2 + H2O <=> GM3 + N-Acetyl-D-galactosamine (R06004, EC 3.2.1.52). Catalysed by hexosaminidase: 117230346, Hexo1 (117238219).

Other genes on the map:
* 117237955: acetyl-coenzyme A transporter 1 [K03372; EC 2.3.1.-]
